# Pyruvate metabolism - Gloeothece citriformis
KEGG pathway cyc00620
Organism: Gloeothece citriformis (Prokaryotes > Bacteria > Cyanobacteriota > Gloeothece)
Derived from the reference map by orthology, which does not show that the pathway is active here.
Class: Metabolism > Carbohydrate metabolism

## Pyruvate oxidation, pyruvate => acetyl-CoA (module M00307, complete in this genome)
1. Pyruvate + Thiamin diphosphate => 2-(alpha-Hydroxyethyl)thiamine diphosphate. Pyruvate + Thiamin diphosphate <=> 2-(alpha-Hydroxyethyl)thiamine diphosphate + CO2 (R00014, EC 1.2.4.1). Catalysed by pyruvate dehydrogenase E1 component subunit alpha: PCC7424_0585; pyruvate dehydrogenase E1 component subunit beta: PCC7424_1029.
2. 2-(alpha-Hydroxyethyl)thiamine diphosphate + Enzyme N6-(lipoyl)lysine <=> [Dihydrolipoyllysine-residue acetyltransferase] S-acetyldihydrolipoyllysine + Thiamin diphosphate (R03270, EC 1.2.4.1). Catalysed by pyruvate dehydrogenase E1 component subunit alpha: PCC7424_0585; pyruvate dehydrogenase E1 component subunit beta: PCC7424_1029.
3. [Dihydrolipoyllysine-residue acetyltransferase] S-acetyldihydrolipoyllysine <=> Acetyl-CoA + Enzyme N6-(dihydrolipoyl)lysine. Acetyl-CoA + Enzyme N6-(dihydrolipoyl)lysine <=> CoA + [Dihydrolipoyllysine-residue acetyltransferase] S-acetyldihydrolipoyllysine (R02569, EC 2.3.1.12). Catalysed by pyruvate dehydrogenase E2 component (dihydrolipoyllysine-residue acetyltransferase): PCC7424_0443.
  Alternative to steps 1-3: Pyruvate => Acetyl-CoA. Pyruvate + CoA + NAD+ <=> Acetyl-CoA + CO2 + NADH + H+ (R00209, EC 1.2.1.104). Catalysed by pyruvate dehydrogenase E1 component subunit alpha: PCC7424_0585; pyruvate dehydrogenase E1 component subunit beta: PCC7424_1029; dihydrolipoyl dehydrogenase: PCC7424_0247; pyruvate dehydrogenase E2 component (dihydrolipoyllysine-residue acetyltransferase): PCC7424_0443. Alternatively: 2 Reduced ferredoxin + Acetyl-CoA + CO2 + 2 H+ <=> 2 Oxidized ferredoxin + Pyruvate + CoA (R01196, EC 1.2.7.1). Catalysed by pyruvate-ferredoxin/flavodoxin oxidoreductase: PCC7424_1261. Alternatively: Pyruvate + CoA + Oxidized flavodoxin <=> Acetyl-CoA + CO2 + Reduced flavodoxin (R10866, EC 1.2.8.1). Catalysed by pyruvate-ferredoxin/flavodoxin oxidoreductase: PCC7424_1261.
4. Enzyme N6-(dihydrolipoyl)lysine <=> Enzyme N6-(lipoyl)lysine. Enzyme N6-(dihydrolipoyl)lysine + NAD+ <=> Enzyme N6-(lipoyl)lysine + NADH + H+ (R07618, EC 1.8.1.4). Catalysed by dihydrolipoyl dehydrogenase: PCC7424_0247.

## Phosphate acetyltransferase-acetate kinase pathway, acetyl-CoA => acetate (module M00579, complete in this genome)
1. Acetyl-CoA <=> Acetyl phosphate. Acetyl-CoA + Orthophosphate <=> CoA + Acetyl phosphate (R00230, EC 2.3.1.8). Catalysed by phosphate acetyltransferase: PCC7424_4809.
2. Acetyl phosphate <=> Acetate. ATP + Acetate <=> ADP + Acetyl phosphate (R00315, EC 2.7.2.1). Catalysed by acetate kinase: PCC7424_3504.

## CAM (Crassulacean acid metabolism), dark (module M00168, complete in this genome)
1. Phosphoenolpyruvate + CO2 => Oxaloacetate. Orthophosphate + Oxaloacetate <=> H2O + Phosphoenolpyruvate + CO2 (R00345, EC 4.1.1.31). Catalysed by phosphoenolpyruvate carboxylase: PCC7424_4238.
2. Oxaloacetate <=> (S)-Malate. (S)-Malate + NAD+ <=> Oxaloacetate + NADH + H+ (R00342, EC 1.1.1.37). Catalysed by malate dehydrogenase: PCC7424_2178.

## Further reactions
  Pyruvate <=> Phosphoenolpyruvate. ATP + Pyruvate + H2O <=> AMP + Phosphoenolpyruvate + Orthophosphate (R00199, EC 2.7.9.2). Catalysed by pyruvate, water dikinase: PCC7424_1835, PCC7424_1972, PCC7424_2777, PCC7424_3966.
  Phosphoenolpyruvate => Pyruvate. ATP + Pyruvate <=> ADP + Phosphoenolpyruvate (R00200, EC 2.7.1.40). Catalysed by pyruvate kinase: PCC7424_2354, PCC7424_3440.
  Acetyl phosphate => Acetate. Acetyl phosphate + H2O <=> Acetate + Orthophosphate (R00317, EC 3.6.1.7). Catalysed by acylphosphatase: PCC7424_4069.
  Acetyl-CoA + Formate <=> Pyruvate. Acetyl-CoA + Formate <=> CoA + Pyruvate (R00212, EC 2.3.1.54). Catalysed by formate C-acetyltransferase: PCC7424_2838.
  Acetate <=> Acetyl adenylate. ATP + Acetate <=> Diphosphate + Acetyl adenylate (R00316, EC 6.2.1.1). Catalysed by acetyl-CoA synthetase: PCC7424_3203.
  Acetyl adenylate <=> Acetyl-CoA. Acetyl adenylate + CoA <=> AMP + Acetyl-CoA (R00236, EC 6.2.1.1). Catalysed by acetyl-CoA synthetase: PCC7424_3203.
  Acetyl-CoA => Acetoacetyl-CoA. 2 Acetyl-CoA <=> CoA + Acetoacetyl-CoA (R00238, EC 2.3.1.9). Catalysed by acetyl-CoA C-acetyltransferase: PCC7424_0494.
  Acetyl-CoA => (R)-2-Hydroxybutane-1,2,4-tricarboxylate. Acetyl-CoA + H2O + 2-Oxoglutarate <=> (R)-2-Hydroxybutane-1,2,4-tricarboxylate + CoA (R00271, EC 2.3.3.14). Catalysed by homocitrate synthase: PCC7424_0947; homocitrate synthase NifV: PCC7424_2127.
  Acetyl-CoA => (S)-Malate. (S)-Malate + CoA <=> Acetyl-CoA + H2O + Glyoxylate (R00472, EC 2.3.3.9). Catalysed by malate synthase: PCC7424_4055.
  (S)-Malate <=> Pyruvate. (S)-Malate + NAD+ <=> Pyruvate + CO2 + NADH + H+ (R00214, EC 1.1.1.38). Catalysed by malate dehydrogenase (oxaloacetate-decarboxylating): PCC7424_1195.
  Acetyl-CoA => Malonyl-CoA. ATP + Acetyl-CoA + HCO3- <=> ADP + Orthophosphate + Malonyl-CoA (R00742, EC 6.4.1.2). Catalysed by acetyl-CoA carboxylase, biotin carboxylase subunit: PCC7424_3033; acetyl-CoA carboxylase carboxyl transferase subunit alpha: PCC7424_5349; acetyl-CoA carboxylase carboxyl transferase subunit beta: PCC7424_4661; acetyl-CoA carboxylase biotin carboxyl carrier protein: PCC7424_5083.
  Acetyl-CoA => alpha-Isopropylmalate. alpha-Isopropylmalate + CoA <=> Acetyl-CoA + 3-Methyl-2-oxobutanoic acid + H2O (R01213, EC 2.3.3.13). Catalysed by 2-isopropylmalate synthase: PCC7424_1126, PCC7424_3413.
  Oxaloacetate <=> Phosphoenolpyruvate. ATP + Oxaloacetate <=> ADP + Phosphoenolpyruvate + CO2 (R00341, EC 4.1.1.49). Catalysed by phosphoenolpyruvate carboxykinase (ATP): PCC7424_2776.
  Phosphoenolpyruvate => Pyruvate. Nucleoside triphosphate + Pyruvate <=> NDP + Phosphoenolpyruvate (R02320, EC 2.7.1.40). Catalysed by pyruvate kinase: PCC7424_2354, PCC7424_3440.
  (S)-Malate <=> Fumarate. (S)-Malate <=> Fumarate + H2O (R01082, EC 4.2.1.2). Catalysed by fumarate hydratase, class II: PCC7424_2970.
  (S)-Lactate <=> Pyruvate. (S)-Lactate + NAD+ <=> Pyruvate + NADH + H+ (R00703, EC 1.1.1.27). Catalysed by L-lactate dehydrogenase: PCC7424_3778.
  Ethanol <=> Acetaldehyde. Ethanol + NADP+ <=> Acetaldehyde + NADPH + H+ (R00746, EC 1.1.1.2). Catalysed by alcohol/geraniol dehydrogenase (NADP+): PCC7424_5216.
  Acetaldehyde <=> Acetyl-CoA. Acetaldehyde + CoA + NAD+ <=> Acetyl-CoA + NADH + H+ (R00228, EC 1.2.1.10). Catalysed by acetaldehyde dehydrogenase / alcohol dehydrogenase: PCC7424_3674.
  Acetaldehyde <=> Acetate. Acetaldehyde + NAD+ + H2O <=> Acetate + NADH + H+ (R00710, EC 1.2.1.3). Catalysed by aldehyde dehydrogenase (NAD+): PCC7424_0165, PCC7424_3759.
  Ethanol <=> Acetaldehyde. Ethanol + NAD+ <=> Acetaldehyde + NADH + H+ (R00754, EC 1.1.1.1). Catalysed by S-(hydroxymethyl)glutathione dehydrogenase / alcohol dehydrogenase: PCC7424_3972; acetaldehyde dehydrogenase / alcohol dehydrogenase: PCC7424_3674; alcohol dehydrogenase, propanol-preferring: PCC7424_5710.
  (R)-S-Lactoylglutathione => (R)-Lactate. (R)-S-Lactoylglutathione + H2O <=> Glutathione + (R)-Lactate (R01736, EC 3.1.2.6). Catalysed by hydroxyacylglutathione hydrolase: PCC7424_4875.
  (R)-S-Lactoylglutathione <=> Methylglyoxal. (R)-S-Lactoylglutathione <=> Glutathione + Methylglyoxal (R02530, EC 4.4.1.5). Catalysed by lactoylglutathione lyase: PCC7424_4951.

## Compounds on the reference map, across all species
Pyruvate; Acetyl-CoA; Acetate; Oxaloacetate; Succinate; Formate; Thiamin diphosphate; Phosphoenolpyruvate; Malonyl-CoA; Acetaldehyde; Fumarate; (S)-Malate; (S)-Lactate; Acetyl phosphate; (R)-Lactate; Acetoacetyl-CoA; (S)-Lactaldehyde; Ethanol; Methylglyoxal; (R)-Lactaldehyde; (R)-2-Hydroxybutane-1,2,4-tricarboxylate; (R)-2-Ethylmalate; alpha-Isopropylmalate; Acetylenedicarboxylate; (R)-S-Lactoylglutathione; 2-Hydroxyethylenedicarboxylate; 2-(alpha-Hydroxyethyl)thiamine diphosphate; Acetyl adenylate; 2-Propylmalate; Enzyme N6-(lipoyl)lysine; Enzyme N6-(dihydrolipoyl)lysine; [Dihydrolipoyllysine-residue acetyltransferase] S-acetyldihydrolipoyllysine

## Modules complete in this genome
  Phosphate acetyltransferase-acetate kinase pathway, acetyl-CoA => acetate (M00579)
  CAM (Crassulacean acid metabolism), dark (M00168)
  Pyruvate oxidation, pyruvate => acetyl-CoA (M00307)

## Related pathways
  Glycolysis / Gluconeogenesis; Citrate cycle (TCA cycle); Fatty acid biosynthesis; Alanine, aspartate and glutamate metabolism; Glycine, serine and threonine metabolism; Valine, leucine and isoleucine biosynthesis; Lysine biosynthesis; Glyoxylate and dicarboxylate metabolism; Propanoate metabolism; Butanoate metabolism; Nicotinate and nicotinamide metabolism
